Pathway: Pantothenate and CoA biosynthesis - Sulfodiicoccus acidiphilus
KEGG pathway sacd00770
Organism: Sulfodiicoccus acidiphilus (Prokaryotes > Archaea > Thermoproteota > Sulfodiicoccus)
Genes are placed on KEGG's reference pathway by orthology. The organism may not use every step.
Class: Metabolism > Metabolism of cofactors and vitamins

Coenzyme A biosynthesis, archaea, 2-oxoisovalerate => 4-phosphopantoate => CoA (module M00914, partly present)
Step 1: 3-Methyl-2-oxobutanoic acid => 2-Dehydropantoate. 5,10-Methylenetetrahydrofolate + 3-Methyl-2-oxobutanoic acid + H2O <=> Tetrahydrofolate + 2-Dehydropantoate (R01226, EC 2.1.2.11). Catalysed by 3-methyl-2-oxobutanoate hydroxymethyltransferase: HS1genome_2186.
Step 2: 2-Dehydropantoate <=> (R)-Pantoate. Reaction R02472. No gene is listed for this step.
Step 3: (R)-Pantoate => (R)-4-Phosphopantoate. ATP + (R)-Pantoate <=> ADP + (R)-4-Phosphopantoate (R09378, EC 2.7.1.169). Catalysed by pantoate kinase: HS1genome_1439.
Step 4: (R)-4-Phosphopantoate => D-4'-Phosphopantothenate. ATP + (R)-4-Phosphopantoate + beta-Alanine <=> AMP + Diphosphate + D-4'-Phosphopantothenate (R09379, EC 6.3.2.36). Catalysed by 4-phosphopantoate---beta-alanine ligase: HS1genome_1438.
Step 5: D-4'-Phosphopantothenate => (R)-4'-Phosphopantothenoyl-L-cysteine. CTP + D-4'-Phosphopantothenate + L-Cysteine <=> CMP + Diphosphate + (R)-4'-Phosphopantothenoyl-L-cysteine (R04231, EC 6.3.2.5). Catalysed by phosphopantothenoylcysteine decarboxylase / phosphopantothenate---cysteine ligase: HS1genome_0817; phosphopantothenate---cysteine ligase (CTP): HS1genome_0818.
Step 6: (R)-4'-Phosphopantothenoyl-L-cysteine => Pantetheine 4'-phosphate. (R)-4'-Phosphopantothenoyl-L-cysteine <=> Pantetheine 4'-phosphate + CO2 (R03269, EC 4.1.1.36). Catalysed by phosphopantothenoylcysteine decarboxylase / phosphopantothenate---cysteine ligase: HS1genome_0817.
Step 7: Pantetheine 4'-phosphate <=> Dephospho-CoA. Reaction R03035. No gene is listed for this step.
Step 8: Dephospho-CoA => CoA. GTP + Dephospho-CoA <=> GDP + CoA (R12608, EC 2.7.1.237). Catalysed by GTP-dependent dephospho-CoA kinase: HS1genome_0341.

Further reactions
- Pyruvate => (S)-2-Acetolactate. (S)-2-Acetolactate + CO2 <=> 2 Pyruvate (R00226, EC 2.2.1.6). Catalysed by acetolactate synthase I/II/III large subunit: HS1genome_0521, HS1genome_2093, HS1genome_2389.
- (S)-2-Acetolactate => (R)-2,3-Dihydroxy-3-methylbutanoate. (R)-2,3-Dihydroxy-3-methylbutanoate + NADP+ <=> (S)-2-Acetolactate + NADPH + H+ (R04439, EC 1.1.1.86). Catalysed by ketol-acid reductoisomerase: HS1genome_1452, HS1genome_2391.
- (R)-2,3-Dihydroxy-3-methylbutanoate => 3-Methyl-2-oxobutanoic acid. (R)-2,3-Dihydroxy-3-methylbutanoate <=> 3-Methyl-2-oxobutanoic acid + H2O (R04441, EC 4.2.1.9). Catalysed by dihydroxy-acid dehydratase: HS1genome_1598.
- 5,6-Dihydrouracil => 3-Ureidopropionate. 5,6-Dihydrouracil + H2O <=> 3-Ureidopropionate (R02269, EC 3.5.2.2). Catalysed by dihydropyrimidinase: HS1genome_2015.
- 3-Ureidopropionate => beta-Alanine. 3-Ureidopropionate + H2O <=> beta-Alanine + CO2 + Ammonia (R00905, EC 3.5.1.6). Catalysed by beta-ureidopropionase: HS1genome_2016; beta-ureidopropionase / N-carbamoyl-L-amino-acid hydrolase: HS1genome_2011.
